Pathway: Sulfur relay system - Schlesneria sphaerica
KEGG pathway sspe04122
Organism: Schlesneria sphaerica (Prokaryotes > Bacteria > Planctomycetota > Schlesneria)
Genes are placed on KEGG's reference pathway by orthology. The organism may not use every step.
Only part of this genome's gene assignments is listed here.
Class: Genetic Information Processing > Folding, sorting and degradation

Ubiquitin and ubiquitin-like proteins (Ubls) are signalling messengers that control many cellular functions, such as cell proliferation, apoptosis, and DNA repair. It is suggested that Ub-protein modification evolved from prokaryotic sulfurtransfer systems. Molybdenum cofactor (Moco) and thiamin are sulfur-containing cofactors whose biosynthesis includes a key sulfur transfer step that uses unique sulfur carrier proteins, MoaD and ThiS. Ubiquitin, MoaD, and ThiS are all structurally related proteins whose C-termini are activated through adenylation by homologous E1-like enzymes. s2T biosynthesis may share similar chemistry with Moco and thiamin synthesis. In Saccharomyces cerevisiae, Urm1 and Uba4 function as part of a ubl protein conjugation system, though they have sequence homology to bacterial sulfur-transfer enzymes and the ability to function in sulfur transfer.

Genes:
mnmA (ACGY09_09465): tRNA-uridine 2-sulfurtransferase [K00566; EC 2.8.1.13]
thiS (ACGY09_05145): sulfur carrier protein [K03154]
ACGY09_13960: molybdenum cofactor biosynthesis protein MoaE [K03635; EC 2.8.1.12]
moaC (ACGY09_23005): cyclic pyranopterin monophosphate synthase [K03637; EC 4.6.1.17]
moaA (ACGY09_13955): GTP 3',8-cyclase [K03639; EC 4.1.99.22]
mog (ACGY09_02045): molybdopterin adenylyltransferase [K03831; EC 2.7.7.75]
